Glutathione metabolism in Rummeliibacillus stabekisii

Class: Sulfur metabolism. Proteins placed by automatic annotation (unreviewed entries).

Member: glutathione gamma-glutamate hydrolase (EC 3.4.19.13); gamma-glutamyltransferase (EC 2.3.2.2). Genes: ATY39_00720 (A0A143H972)
  an S-substituted glutathione + H2O = an S-substituted L-cysteinylglycine + L-glutamate [RHEA:59468]
  an N-terminal (5-L-glutamyl)-[peptide] + an alpha-amino acid = 5-L-glutamyl amino acid + an N-terminal L-alpha-aminoacyl-[peptide] [RHEA:23904]
  glutathione + H2O = L-cysteinylglycine + L-glutamate [RHEA:28807]
